(R)-pantothenate biosynthesis in Syntrophobacter fumaroxidans MPOB

Class: Cofactor biosynthesis. Proteins placed by automatic annotation (unreviewed entries).

Sub-pathway: (R)-pantoate from 3-methyl-2-oxobutanoate
Step 2 of 2: 2-dehydropantoate 2-reductase (EC 1.1.1.169). Genes: Sfum_1736 (A0LJ21), Sfum_2753 (A0LLX9)
  (R)-pantoate + NADP(+) = 2-dehydropantoate + NADPH + H(+) [RHEA:16233]
